Lelliottia_amnigena_S18_bc18_testmultiplegenomes (TheMEMOLab/SalmonMicrobialGenomeAtlas_SMGA): Purine metabolism
Organism: Lelliottia amnigena
81 reactions and 78 genes.
The model file names no subsystems; reactions are grouped by the subsystem or pathway that their identifiers have in BiGG, VMH, KEGG or MetaCyc, so a group may be only a fragment of its pathway.

1. ATP diphosphohydrolase diphosphate forming (R_rxn00063), EC 3.6.1.8
   ATP + H2O → 2 H+ + Diphosphate + AMP  (cytosol)
   Genes: Lelliottia_amnigena_S18_bc18__testmultiplegenomes.RAST.CDS.1782 or Lelliottia_amnigena_S18_bc18__testmultiplegenomes.RAST.CDS.4407

2. ATP diphosphate lyase cyclizing 3 5 cyclic AMP forming (R_rxn00065), EC 4.6.1.1
   ATP → H+ + Diphosphate + CAMP  (cytosol)
   Genes: Lelliottia_amnigena_S18_bc18__testmultiplegenomes.RAST.CDS.2640

3. adenosine 3 5 phosphate 5 nucleotidohydrolase (R_rxn00140), EC 3.1.4.17, 3.1.4.53
   H2O + CAMP ⇌ H+ + AMP  (cytosol)
   Genes: Lelliottia_amnigena_S18_bc18__testmultiplegenomes.RAST.CDS.2057

4. P1 P4 bis5 adenosyl tetraphosphate nucleotidebisphosphohydrolase (R_rxn00095), EC 3.6.1.41
   H2O + P1,P4-Bis(5'-adenosyl) tetraphosphate → 2 ADP  (cytosol)
   Genes: Lelliottia_amnigena_S18_bc18__testmultiplegenomes.RAST.CDS.3564

5. ATP AMP phosphotransferase (R_rxn00097), EC 2.7.4.3
   ATP + H+ + AMP ⇌ 2 ADP  (cytosol)
   Genes: Lelliottia_amnigena_S18_bc18__testmultiplegenomes.RAST.CDS.3917

6. Urea amidohydrolase (R_rxn00101), EC 3.5.1.5
   H2O + 2 H+ + Urea → CO2 + 2 Ammonium  (cytosol)
   Genes: ((Lelliottia_amnigena_S18_bc18__testmultiplegenomes.RAST.CDS.2081 or Lelliottia_amnigena_S18_bc18__testmultiplegenomes.RAST.CDS.2082) and (Lelliottia_amnigena_S18_bc18__testmultiplegenomes.RAST.CDS.2083 or Lelliottia_amnigena_S18_bc18__testmultiplegenomes.RAST.CDS.2084) and Lelliottia_amnigena_S18_bc18__testmultiplegenomes.RAST.CDS.2077 and Lelliottia_amnigena_S18_bc18__testmultiplegenomes.RAST.CDS.2085) or (Lelliottia_amnigena_S18_bc18__testmultiplegenomes.RAST.CDS.2078 and Lelliottia_amnigena_S18_bc18__testmultiplegenomes.RAST.CDS.2079 and Lelliottia_amnigena_S18_bc18__testmultiplegenomes.RAST.CDS.2080)

7. ATP carbamate phosphotransferase (R_rxn00114), EC 2.7.2.2
   ATP + CO2 + Ammonium ⇌ 2 H+ + ADP + Carbamoyl phosphate  (cytosol)
   Genes: Lelliottia_amnigena_S18_bc18__testmultiplegenomes.RAST.CDS.3382

8. AMP phosphoribohydrolase (R_rxn00131), EC 3.2.2.4
   H2O + AMP ⇌ Adenine + Alpha-D-Ribose 5-phosphate  (cytosol)
   Genes: Lelliottia_amnigena_S18_bc18__testmultiplegenomes.RAST.CDS.978 or Lelliottia_amnigena_S18_bc18__testmultiplegenomes.RAST.CDS.979

9. AMP diphosphate phospho D ribosyltransferase (R_rxn00139), EC 2.4.2.7, 2.4.2.8
   Adenine + 5-Phospho-alpha-D-ribose 1-diphosphate → H+ + Diphosphate + AMP  (cytosol)
   Genes: Lelliottia_amnigena_S18_bc18__testmultiplegenomes.RAST.CDS.3911

10. Adenosine phosphate alpha D ribosyltransferase (R_rxn01138), EC 2.4.2.1
   Phosphate + Adenosine ⇌ Adenine + Alpha-D-Ribose 1-phosphate  (cytosol)
   Genes: Lelliottia_amnigena_S18_bc18__testmultiplegenomes.RAST.CDS.3499

11. Deoxyadenosine orthophosphate ribosyltransferase (R_rxn01859), EC 2.4.2.1
   Phosphate + Deoxyadenosine ⇌ Adenine + 2-Deoxy-D-ribose 1-phosphate  (cytosol)
   Genes: Lelliottia_amnigena_S18_bc18__testmultiplegenomes.RAST.CDS.3499

12. Deoxyguanosine orthophosphate ribosyltransferase (R_rxn01446), EC 2.4.2.1, 2.4.2.4
   Phosphate + Deoxyguanosine ⇌ Guanine + 2-Deoxy-D-ribose 1-phosphate  (cytosol)
   Genes: Lelliottia_amnigena_S18_bc18__testmultiplegenomes.RAST.CDS.3499

13. Deoxyinosine orthophosphate ribosyltransferase (R_rxn01985), EC 2.4.2.1, 2.4.2.4
   Phosphate + Deoxyinosine ⇌ Hypoxanthine + 2-Deoxy-D-ribose 1-phosphate  (cytosol)
   Genes: Lelliottia_amnigena_S18_bc18__testmultiplegenomes.RAST.CDS.3499

14. IMP diphosphate phospho D ribosyltransferase (R_rxn00836), EC 2.4.2.8
   5-Phospho-alpha-D-ribose 1-diphosphate + Hypoxanthine → H+ + Diphosphate + IMP  (cytosol)
   Genes: Lelliottia_amnigena_S18_bc18__testmultiplegenomes.RAST.CDS.3650

15. Inosine 5 monophosphate phosphohydrolase (R_rxn00831), EC 3.1.3.5, 3.1.3.99
   H2O + IMP → Phosphate + Inosine  (cytosol)
   Genes: Lelliottia_amnigena_S18_bc18__testmultiplegenomes.RAST.CDS.1758 or (Lelliottia_amnigena_S18_bc18__testmultiplegenomes.RAST.CDS.3923 or Lelliottia_amnigena_S18_bc18__testmultiplegenomes.RAST.CDS.4380) or (Lelliottia_amnigena_S18_bc18__testmultiplegenomes.RAST.CDS.1758 or Lelliottia_amnigena_S18_bc18__testmultiplegenomes.RAST.CDS.2664 or Lelliottia_amnigena_S18_bc18__testmultiplegenomes.RAST.CDS.1437)

16. ATP inosine 5 phosphotransferase (R_rxn00835), EC 2.7.1.73
   ATP + Inosine → H+ + ADP + IMP  (cytosol)
   Genes: Lelliottia_amnigena_S18_bc18__testmultiplegenomes.RAST.CDS.3919

17. IMP 1 2 hydrolase decyclizing (R_rxn00832), EC 2.1.2.3, 3.5.4.10
   H2O + IMP ⇌ 5-Formamido-1-(5-phospho-D-ribosyl)imidazole-4-carboxamide  (cytosol)
   Genes: Lelliottia_amnigena_S18_bc18__testmultiplegenomes.RAST.CDS.3105

18. 10 Formyltetrahydrofolate 5 phosphoribosyl 5 amino 4 imidazolecarboxamide formyltransferase (R_rxn03137), EC 2.1.2.3
   10-Formyltetrahydrofolate + 5-Amino-1-(5-Phospho-D-ribosyl)imidazole-4-carboxamide ⇌ 5,6,7,8-Tetrahydrofolate + 5-Formamido-1-(5-phospho-D-ribosyl)imidazole-4-carboxamide  (cytosol)
   Genes: Lelliottia_amnigena_S18_bc18__testmultiplegenomes.RAST.CDS.3105

19. 10 Formyltetrahydrofolate 5 phosphoribosylglycinamide formyltransferase (R_rxn03004), EC 2.1.2.2
   10-Formyltetrahydrofolate + N1-(5-Phospho-D-ribosyl)glycinamide ⇌ H+ + 5,6,7,8-Tetrahydrofolate + N2-Formyl-N1-(5-phospho-D-ribosyl)glycinamide  (cytosol)
   Genes: Lelliottia_amnigena_S18_bc18__testmultiplegenomes.RAST.CDS.1435

20. 5 Phosphoribosylformylglycinamide L glutamine amido ligase ADP forming (R_rxn03084), EC 6.3.5.3
   ATP + H2O + L-Glutamine + N2-Formyl-N1-(5-phospho-D-ribosyl)glycinamide → H+ + ADP + Phosphate + L-Glutamate + 2-(Formamido)-N1-(5-phospho-D-ribosyl)acetamidine  (cytosol)
   Genes: Lelliottia_amnigena_S18_bc18__testmultiplegenomes.RAST.CDS.1494 and Lelliottia_amnigena_S18_bc18__testmultiplegenomes.RAST.CDS.1494

21. 2 Formamido N1 5 phosphoribosylacetamidine cyclo ligase ADP forming (R_rxn02937), EC 6.3.3.1
   ATP + 2-(Formamido)-N1-(5-phospho-D-ribosyl)acetamidine → H+ + ADP + Phosphate + 5-amino-1-(5-phospho-D-ribosyl)imidazole  (cytosol)
   Genes: Lelliottia_amnigena_S18_bc18__testmultiplegenomes.RAST.CDS.1434

22. 5 amino 1 5 phospho D ribosylimidazole carbon dioxide ligase ADP forming (R_rxn05114), EC 6.3.4.18
   ATP + Bicarbonate + 5-amino-1-(5-phospho-D-ribosyl)imidazole → H+ + ADP + Phosphate + 5-phosphoribosyl-5-carboxyaminoimidazole  (cytosol)
   Genes: Lelliottia_amnigena_S18_bc18__testmultiplegenomes.RAST.CDS.3943

23. 5 carboxyamino 1 5 phospho D ribosylimidazole carboxymutase (R_rxn05115), EC 5.4.99.18
   5-phosphoribosyl-5-carboxyaminoimidazole ⇌ 5-amino-1-(5-phospho-D-ribosyl)imidazole-4-carboxylate  (cytosol)
   Genes: Lelliottia_amnigena_S18_bc18__testmultiplegenomes.RAST.CDS.3944

24. 1 5 Phosphoribosyl 5 amino 4 carboxyimidazole L aspartate ligase ADP forming (R_rxn03147), EC 6.3.2.6
   ATP + L-Aspartate + 5-amino-1-(5-phospho-D-ribosyl)imidazole-4-carboxylate → H+ + ADP + Phosphate + (S)-2-[5-Amino-1-(5-phospho-D-ribosyl)imidazole-4-carboxamido]succinate  (cytosol)
   Genes: Lelliottia_amnigena_S18_bc18__testmultiplegenomes.RAST.CDS.1414

25. 1 5 Phosphoribosyl 5 amino 4 N succinocarboxamide imidazole AMP lyase (R_rxn03136), EC 4.3.2.2
   (S)-2-[5-Amino-1-(5-phospho-D-ribosyl)imidazole-4-carboxamido]succinate ⇌ H+ + Fumarate + 5-Amino-1-(5-Phospho-D-ribosyl)imidazole-4-carboxamide  (cytosol)
   Genes: Lelliottia_amnigena_S18_bc18__testmultiplegenomes.RAST.CDS.4668

26. 1 5 Phosphoribosyl 5 amino 4 imidazolecarboxamide pyrophosphate phosphoribosyltransferase (R_rxn03039), EC 2.4.2.7
   H+ + Diphosphate + 5-Amino-1-(5-Phospho-D-ribosyl)imidazole-4-carboxamide ⇌ 5-Phospho-alpha-D-ribose 1-diphosphate + 5a4icamide  (cytosol)
   Genes: Lelliottia_amnigena_S18_bc18__testmultiplegenomes.RAST.CDS.3911

27. 5 phosphoribosylamine diphosphate phospho alpha D ribosyltransferase glutamate amidating (R_rxn00790), EC 2.4.2.14
   H2O + L-Glutamine + 5-Phospho-alpha-D-ribose 1-diphosphate → H+ + Diphosphate + L-Glutamate + 5-Phospho-beta-D-ribosylamine  (cytosol)
   Genes: Lelliottia_amnigena_S18_bc18__testmultiplegenomes.RAST.CDS.1321

28. 5 Phospho D ribosylamine glycine ligase ADP forming (R_rxn02895), EC 6.3.4.13
   ATP + Glycine + 5-Phospho-beta-D-ribosylamine → H+ + ADP + Phosphate + N1-(5-Phospho-D-ribosyl)glycinamide  (cytosol)
   Genes: Lelliottia_amnigena_S18_bc18__testmultiplegenomes.RAST.CDS.3104

29. GMP diphosphate 5 phospho alpha D ribosyltransferase (R_rxn00915), EC 2.4.2.22, 2.4.2.7, 2.4.2.8
   5-Phospho-alpha-D-ribose 1-diphosphate + Guanine → H+ + Diphosphate + GMP  (cytosol)
   Genes: Lelliottia_amnigena_S18_bc18__testmultiplegenomes.RAST.CDS.3650 or Lelliottia_amnigena_S18_bc18__testmultiplegenomes.RAST.CDS.3748

30. ATP GMP phosphotransferase (R_rxn00239), EC 2.7.4.8
   ATP + H+ + GMP ⇌ ADP + GDP  (cytosol)
   Genes: Lelliottia_amnigena_S18_bc18__testmultiplegenomes.RAST.CDS.2959

31. inosine 5 phosphate NADP plus oxidoreductase aminating (R_rxn00837), EC 1.6.6.8, 1.7.1.7
   2 H+ + Nicotinamide adenine dinucleotide phosphate - reduced + GMP → Ammonium + Nicotinamide adenine dinucleotide phosphate + IMP  (cytosol)
   Genes: Lelliottia_amnigena_S18_bc18__testmultiplegenomes.RAST.CDS.3621

32. IMP NAD plus oxidoreductase (R_rxn00834), EC 1.1.1.205
   H2O + Nicotinamide adenine dinucleotide + IMP ⇌ H+ + Nicotinamide adenine dinucleotide - reduced + Xanthosine 5'-phosphate  (cytosol)
   Genes: Lelliottia_amnigena_S18_bc18__testmultiplegenomes.RAST.CDS.1446

33. Xanthosine 5 phosphate L glutamine amido ligase AMP forming (R_rxn00917), EC 6.3.5.2
   ATP + H2O + L-Glutamine + Xanthosine 5'-phosphate → 3 H+ + Diphosphate + AMP + L-Glutamate + GMP  (cytosol)
   Genes: Lelliottia_amnigena_S18_bc18__testmultiplegenomes.RAST.CDS.1445 or Lelliottia_amnigena_S18_bc18__testmultiplegenomes.RAST.CDS.1445

34. Guanosine 5 monophosphate phosphohydrolase (R_rxn00913), EC 3.1.3.5
   H2O + GMP → Phosphate + Guanosine  (cytosol)
   Genes: Lelliottia_amnigena_S18_bc18__testmultiplegenomes.RAST.CDS.1758 or (Lelliottia_amnigena_S18_bc18__testmultiplegenomes.RAST.CDS.3923 or Lelliottia_amnigena_S18_bc18__testmultiplegenomes.RAST.CDS.4380) or (Lelliottia_amnigena_S18_bc18__testmultiplegenomes.RAST.CDS.1758 or Lelliottia_amnigena_S18_bc18__testmultiplegenomes.RAST.CDS.1437 or Lelliottia_amnigena_S18_bc18__testmultiplegenomes.RAST.CDS.2664)

35. ATP guanosine 5 phosphotransferase (R_rxn00914), EC 2.7.1.73
   ATP + Guanosine → H+ + ADP + GMP  (cytosol)
   Genes: Lelliottia_amnigena_S18_bc18__testmultiplegenomes.RAST.CDS.3919

36. guanosine phosphate alpha D ribosyltransferase (R_rxn01548), EC 2.4.2.1, 2.4.2.15
   Phosphate + Guanosine ⇌ Alpha-D-Ribose 1-phosphate + Guanine  (cytosol)
   Genes: Lelliottia_amnigena_S18_bc18__testmultiplegenomes.RAST.CDS.3499

37. Guanine aminohydrolase (R_rxn01225), EC 3.5.4.3
   H2O + H+ + Guanine → Ammonium + Xanthine  (cytosol)
   Genes: Lelliottia_amnigena_S18_bc18__testmultiplegenomes.RAST.CDS.2546 or Lelliottia_amnigena_S18_bc18__testmultiplegenomes.RAST.CDS.2545

38. XMP pyrophosphate phosphoribosyltransferase (R_rxn01544), EC 2.4.2.22, 2.4.2.8
   5-Phospho-alpha-D-ribose 1-diphosphate + Xanthine → H+ + Diphosphate + Xanthosine 5'-phosphate  (cytosol)
   Genes: Lelliottia_amnigena_S18_bc18__testmultiplegenomes.RAST.CDS.3748

39. Xanthosine 5 phosphate phosphohydrolase (R_rxn01961), EC 3.1.3.5
   H2O + Xanthosine 5'-phosphate → Phosphate + Xanthosine  (cytosol)
   Genes: Lelliottia_amnigena_S18_bc18__testmultiplegenomes.RAST.CDS.1758 or (Lelliottia_amnigena_S18_bc18__testmultiplegenomes.RAST.CDS.4380 or Lelliottia_amnigena_S18_bc18__testmultiplegenomes.RAST.CDS.3923) or (Lelliottia_amnigena_S18_bc18__testmultiplegenomes.RAST.CDS.1758 or Lelliottia_amnigena_S18_bc18__testmultiplegenomes.RAST.CDS.1437 or Lelliottia_amnigena_S18_bc18__testmultiplegenomes.RAST.CDS.2664)

40. Xanthosine orthophosphate ribosyltransferase (R_rxn01649), EC 2.4.2.-, 2.4.2.1
   Phosphate + Xanthosine ⇌ Alpha-D-Ribose 1-phosphate + Xanthine  (cytosol)
   Genes: Lelliottia_amnigena_S18_bc18__testmultiplegenomes.RAST.CDS.3499

41. inosine phosphate alpha D ribosyltransferase (R_rxn01358), EC 2.4.2.1, 2.4.2.15
   Phosphate + Inosine ⇌ Alpha-D-Ribose 1-phosphate + Hypoxanthine  (cytosol)
   Genes: Lelliottia_amnigena_S18_bc18__testmultiplegenomes.RAST.CDS.3499

42. IMP L aspartate ligase GDP forming (R_rxn00838), EC 6.3.4.4
   GTP + L-Aspartate + IMP → 2 H+ + Phosphate + GDP + N6-(1,2-Dicarboxyethyl)-AMP  (cytosol)
   Genes: Lelliottia_amnigena_S18_bc18__testmultiplegenomes.RAST.CDS.3282

43. N6 1 2 dicarboxyethylAMP AMP lyase fumarate forming (R_rxn00800), EC 4.3.2.2
   N6-(1,2-Dicarboxyethyl)-AMP ⇌ AMP + Fumarate  (cytosol)
   Genes: Lelliottia_amnigena_S18_bc18__testmultiplegenomes.RAST.CDS.4668 or Lelliottia_amnigena_S18_bc18__testmultiplegenomes.RAST.CDS.4668

44. Adenosine 5 monophosphate phosphohydrolase (R_rxn00132), EC 3.1.3.5
   H2O + AMP → Phosphate + Adenosine  (cytosol)
   Genes: (Lelliottia_amnigena_S18_bc18__testmultiplegenomes.RAST.CDS.4153 or Lelliottia_amnigena_S18_bc18__testmultiplegenomes.RAST.CDS.4154) or Lelliottia_amnigena_S18_bc18__testmultiplegenomes.RAST.CDS.2426 or Lelliottia_amnigena_S18_bc18__testmultiplegenomes.RAST.CDS.1758 or (Lelliottia_amnigena_S18_bc18__testmultiplegenomes.RAST.CDS.4380 or Lelliottia_amnigena_S18_bc18__testmultiplegenomes.RAST.CDS.3923)

45. Adenosine aminohydrolase (R_rxn01137), EC 3.5.4.4
   H2O + H+ + Adenosine → Ammonium + Inosine  (cytosol)
   Genes: Lelliottia_amnigena_S18_bc18__testmultiplegenomes.RAST.CDS.4937

46. GDP phosphohydrolase (R_rxn00236), EC 3.6.1.42, 3.6.1.5, 3.6.1.6
   H2O + GDP → 2 H+ + Phosphate + GMP  (cytosol)
   Genes: Lelliottia_amnigena_S18_bc18__testmultiplegenomes.RAST.CDS.2991

47. ATP GDP phosphotransferase (R_rxn00237), EC 2.7.4.6
   ATP + GDP ⇌ ADP + GTP  (cytosol)
   Genes: Lelliottia_amnigena_S18_bc18__testmultiplegenomes.RAST.CDS.1458

48. GTP phosphohydrolase (R_rxn00241), EC 3.6.1.15, 3.6.1.5, 3.6.5.1
   H2O + GTP → H+ + Phosphate + GDP  (cytosol)
   Genes: Lelliottia_amnigena_S18_bc18__testmultiplegenomes.RAST.CDS.3267

49. GTP diphosphohydrolase diphosphate forming (R_rxn00301), EC 3.6.1.19, 3.6.1.8
   H2O + GTP → 2 H+ + Diphosphate + GMP  (cytosol)
   Genes: Lelliottia_amnigena_S18_bc18__testmultiplegenomes.RAST.CDS.1782

50. ATP GTP 3 diphosphotransferase (R_rxn00303), EC 2.7.6.5
   ATP + GTP → 2 H+ + AMP + Guanosine 3'-diphosphate 5'-triphosphate  (cytosol)
   Genes: Lelliottia_amnigena_S18_bc18__testmultiplegenomes.RAST.CDS.1783 or (Lelliottia_amnigena_S18_bc18__testmultiplegenomes.RAST.CDS.2956 or Lelliottia_amnigena_S18_bc18__testmultiplegenomes.RAST.CDS.2957)

51. guanosine 3 diphosphate 5 triphosphate 5 phosphohydrolase (R_rxn02449), EC 3.6.1.11, 3.6.1.40
   H2O + Guanosine 3'-diphosphate 5'-triphosphate → H+ + Phosphate + Guanosine 3',5'-bis(diphosphate)  (cytosol)
   Genes: Lelliottia_amnigena_S18_bc18__testmultiplegenomes.RAST.CDS.2664

52. guanosine 3 5 bisdiphosphate 3 diphosphohydrolase (R_rxn00242), EC 3.1.7.2
   H2O + Guanosine 3',5'-bis(diphosphate) → Diphosphate + GDP  (cytosol)
   Genes: Lelliottia_amnigena_S18_bc18__testmultiplegenomes.RAST.CDS.2957 or Lelliottia_amnigena_S18_bc18__testmultiplegenomes.RAST.CDS.2956

53. GTP pyruvate 2 O phosphotransferase (R_rxn00304), EC 2.7.1.40
   Pyruvate + GTP → H+ + Phosphoenolpyruvate + GDP  (cytosol)
   Genes: Lelliottia_amnigena_S18_bc18__testmultiplegenomes.RAST.CDS.670 or Lelliottia_amnigena_S18_bc18__testmultiplegenomes.RAST.CDS.4856 or Lelliottia_amnigena_S18_bc18__testmultiplegenomes.RAST.CDS.669 or Lelliottia_amnigena_S18_bc18__testmultiplegenomes.RAST.CDS.4855

54. dATP pyruvate 2 O phosphotransferase (R_rxn00840), EC 2.7.1.40
   Pyruvate + DATP ⇌ H+ + Phosphoenolpyruvate + DADP  (cytosol)
   Genes: Lelliottia_amnigena_S18_bc18__testmultiplegenomes.RAST.CDS.670 or Lelliottia_amnigena_S18_bc18__testmultiplegenomes.RAST.CDS.4856 or Lelliottia_amnigena_S18_bc18__testmultiplegenomes.RAST.CDS.4855 or Lelliottia_amnigena_S18_bc18__testmultiplegenomes.RAST.CDS.669

55. ATP dADP phosphotransferase (R_rxn00839), EC 2.7.4.6
   ATP + DADP ⇌ ADP + DATP  (cytosol)
   Genes: Lelliottia_amnigena_S18_bc18__testmultiplegenomes.RAST.CDS.1458

56. ATP dAMP phosphotransferase (R_rxn01127), EC 2.7.4.11, 2.7.4.3
   ATP + H+ + DAMP ⇌ ADP + DADP  (cytosol)
   Genes: Lelliottia_amnigena_S18_bc18__testmultiplegenomes.RAST.CDS.3917

57. dGTP pyruvate 2 O phosphotransferase (R_rxn01354), EC 2.7.1.40
   Pyruvate + DGTP ⇌ H+ + Phosphoenolpyruvate + DGDP  (cytosol)
   Genes: Lelliottia_amnigena_S18_bc18__testmultiplegenomes.RAST.CDS.669 or Lelliottia_amnigena_S18_bc18__testmultiplegenomes.RAST.CDS.4855 or Lelliottia_amnigena_S18_bc18__testmultiplegenomes.RAST.CDS.4856 or Lelliottia_amnigena_S18_bc18__testmultiplegenomes.RAST.CDS.670

58. ATP dGDP phosphotransferase (R_rxn01353), EC 2.7.4.6
   ATP + DGDP ⇌ ADP + DGTP  (cytosol)
   Genes: Lelliottia_amnigena_S18_bc18__testmultiplegenomes.RAST.CDS.1458

59. 2 Deoxyguanosine 5 triphosphate diphosphohydrolase (R_rxn01351), EC 3.6.1.-, 3.6.1.19
   H2O + DGTP → 2 H+ + Diphosphate + DGMP  (cytosol)
   Genes: Lelliottia_amnigena_S18_bc18__testmultiplegenomes.RAST.CDS.1782

60. 2 Deoxyguanosine 5 monophosphate phosphohydrolase (R_rxn01445), EC 3.1.3.5
   H2O + DGMP → Phosphate + Deoxyguanosine  (cytosol)
   Genes: (Lelliottia_amnigena_S18_bc18__testmultiplegenomes.RAST.CDS.1437 or Lelliottia_amnigena_S18_bc18__testmultiplegenomes.RAST.CDS.2664 or Lelliottia_amnigena_S18_bc18__testmultiplegenomes.RAST.CDS.1758) or Lelliottia_amnigena_S18_bc18__testmultiplegenomes.RAST.CDS.1758 or (Lelliottia_amnigena_S18_bc18__testmultiplegenomes.RAST.CDS.4380 or Lelliottia_amnigena_S18_bc18__testmultiplegenomes.RAST.CDS.3923)

61. dGTP triphosphohydrolase (R_rxn01352), EC 3.1.5.1
   H2O + DGTP ⇌ Inorganic triphosphate + Deoxyguanosine  (cytosol)
   Genes: Lelliottia_amnigena_S18_bc18__testmultiplegenomes.RAST.CDS.3680 or Lelliottia_amnigena_S18_bc18__testmultiplegenomes.RAST.CDS.3681

62. ATP dGMP phosphotransferase (R_rxn01509), EC 2.7.4.12, 2.7.4.8
   ATP + H+ + DGMP ⇌ ADP + DGDP  (cytosol)
   Genes: Lelliottia_amnigena_S18_bc18__testmultiplegenomes.RAST.CDS.2959

63. ATP sulfate adenylyltransferase (R_rxn00379), EC 2.7.7.4
   ATP + Sulfate ⇌ Diphosphate + Adenosine 5'-phosphosulfate  (cytosol)
   Genes: Lelliottia_amnigena_S18_bc18__testmultiplegenomes.RAST.CDS.1766 or Lelliottia_amnigena_S18_bc18__testmultiplegenomes.RAST.CDS.1765

64. ATP adenylylsulfate 3 phosphotransferase (R_rxn00361), EC 2.7.1.25
   ATP + Adenosine 5'-phosphosulfate → H+ + ADP + 3'-Phosphoadenylyl sulfate  (cytosol)
   Genes: Lelliottia_amnigena_S18_bc18__testmultiplegenomes.RAST.CDS.1764

65. ADP ribose ribophosphohydrolase (R_rxn00775), EC 3.6.1.-, 3.6.1.13, 3.6.1.21
   H2O + ADPribose → 2 H+ + AMP + Alpha-D-Ribose 5-phosphate  (cytosol)
   Genes: Lelliottia_amnigena_S18_bc18__testmultiplegenomes.RAST.CDS.2059

66. 2 Deoxyadenosine 5 monophosphate phosphohydrolase (R_rxn01507), EC 3.1.3.5
   H2O + DAMP → Phosphate + Deoxyadenosine  (cytosol)
   Genes: (Lelliottia_amnigena_S18_bc18__testmultiplegenomes.RAST.CDS.3923 or Lelliottia_amnigena_S18_bc18__testmultiplegenomes.RAST.CDS.4380) or Lelliottia_amnigena_S18_bc18__testmultiplegenomes.RAST.CDS.1758 or (Lelliottia_amnigena_S18_bc18__testmultiplegenomes.RAST.CDS.1758 or Lelliottia_amnigena_S18_bc18__testmultiplegenomes.RAST.CDS.2664 or Lelliottia_amnigena_S18_bc18__testmultiplegenomes.RAST.CDS.1437)

67. Deoxyadenosine aminohydrolase (R_rxn01858), EC 3.5.4.4
   H2O + H+ + Deoxyadenosine → Ammonium + Deoxyinosine  (cytosol)
   Genes: Lelliottia_amnigena_S18_bc18__testmultiplegenomes.RAST.CDS.4937

68. XTP pyrophosphohydrolase (R_rxn01962), EC 3.6.1.-, 3.6.1.19, 3.6.1.66
   H2O + XTP → 2 H+ + Diphosphate + Xanthosine 5'-phosphate  (cytosol)
   Genes: Lelliottia_amnigena_S18_bc18__testmultiplegenomes.RAST.CDS.1926

69. ATP dIDP phosphotransferase (R_rxn02517), EC 2.7.4.6
   ATP + DIDP; 2'-deoxyinosine-5'-diphosphate(3-) ⇌ ADP + DITP(4-)  (cytosol)
   Genes: Lelliottia_amnigena_S18_bc18__testmultiplegenomes.RAST.CDS.1458

70. 2 Deoxyinosine 5 triphosphate pyrophosphohydrolase (R_rxn02518), EC 3.6.1.-, 3.6.1.19
   H2O + DITP(4-) → 2 H+ + Diphosphate + DIMP C10H12N4O7P  (cytosol)
   Genes: Lelliottia_amnigena_S18_bc18__testmultiplegenomes.RAST.CDS.1926

71. 2 3 Cyclic AMP 3 nucleotidohydrolase (R_rxn02521), EC 3.1.4.16
   H2O + 2',3'-Cyclic AMP → H+ + 3 AMP  (cytosol)
   Genes: Lelliottia_amnigena_S18_bc18__testmultiplegenomes.RAST.CDS.3314

72. 2 3 Cyclic GMP 3 nucleotidohydrolase (R_rxn03483), EC 3.1.4.16
   H2O + 2',3'-Cyclic GMP → H+ + Guanosine 3 phosphate  (cytosol)
   Genes: Lelliottia_amnigena_S18_bc18__testmultiplegenomes.RAST.CDS.3314

73. 5 hydroxyisourate amidohydrolase (R_rxn04453), EC 3.5.2.17
   H2O + 5-Hydroxyisourate → H+ + 5hxudidzcba  (cytosol)
   Genes: Lelliottia_amnigena_S18_bc18__testmultiplegenomes.RAST.CDS.2921

74. R06605 (R_rxn04457)
   5hxudidzcba → CO2 + alltn_R  (cytosol)
   Genes: unknown gene

75. 2 Deoxyadenosine 5 diphosphate oxidized thioredoxin 2 oxidoreductase (R_rxn05231), EC 1.17.4.1
   ADP + Reduced thioredoxin → H2O + DADP + Oxidized thioredoxin  (cytosol)
   Genes: (Lelliottia_amnigena_S18_bc18__testmultiplegenomes.RAST.CDS.1689 and (Lelliottia_amnigena_S18_bc18__testmultiplegenomes.RAST.CDS.1687 or Lelliottia_amnigena_S18_bc18__testmultiplegenomes.RAST.CDS.1688) and Lelliottia_amnigena_S18_bc18__testmultiplegenomes.RAST.CDS.1686) or (Lelliottia_amnigena_S18_bc18__testmultiplegenomes.RAST.CDS.1234 or Lelliottia_amnigena_S18_bc18__testmultiplegenomes.RAST.CDS.1233) or Lelliottia_amnigena_S18_bc18__testmultiplegenomes.RAST.CDS.1232

76. 2 Deoxyadenosine 5 triphosphate oxydized thioredoxin 2 oxidoreductase (R_rxn05232), EC 1.17.4.2
   ATP + Reduced thioredoxin → H2O + DATP + Oxidized thioredoxin  (cytosol)
   Genes: Lelliottia_amnigena_S18_bc18__testmultiplegenomes.RAST.CDS.3364

77. 2 Deoxyguanosine 5 diphosphate oxidized thioredoxin 2 oxidoreductase (R_rxn05233), EC 1.17.4.1
   GDP + Reduced thioredoxin → H2O + DGDP + Oxidized thioredoxin  (cytosol)
   Genes: (Lelliottia_amnigena_S18_bc18__testmultiplegenomes.RAST.CDS.1686 and Lelliottia_amnigena_S18_bc18__testmultiplegenomes.RAST.CDS.1689 and (Lelliottia_amnigena_S18_bc18__testmultiplegenomes.RAST.CDS.1687 or Lelliottia_amnigena_S18_bc18__testmultiplegenomes.RAST.CDS.1688)) or Lelliottia_amnigena_S18_bc18__testmultiplegenomes.RAST.CDS.2662 or (Lelliottia_amnigena_S18_bc18__testmultiplegenomes.RAST.CDS.1233 or Lelliottia_amnigena_S18_bc18__testmultiplegenomes.RAST.CDS.1234) or Lelliottia_amnigena_S18_bc18__testmultiplegenomes.RAST.CDS.1232

78. 2 Deoxyguanosine 5 triphosphate oxydized thioredoxin 2 oxidoreductase (R_rxn05234), EC 1.17.4.2
   GTP + Reduced thioredoxin → H2O + DGTP + Oxidized thioredoxin  (cytosol)
   Genes: Lelliottia_amnigena_S18_bc18__testmultiplegenomes.RAST.CDS.3364

79. ITP phosphohydrolase (R_rxn00513), EC 3.6.1.-, 3.6.1.15, 3.6.1.5
   H2O + ITP → H+ + Phosphate + IDP  (cytosol)
   Genes: Lelliottia_amnigena_S18_bc18__testmultiplegenomes.RAST.CDS.3510

80. ATP IDP phosphotransferase (R_rxn00515), EC 2.7.4.6
   ATP + IDP ⇌ ADP + ITP  (cytosol)
   Genes: Lelliottia_amnigena_S18_bc18__testmultiplegenomes.RAST.CDS.1458

81. Inosine 5 triphosphate pyrophosphohydrolase (R_rxn00514), EC 3.6.1.-, 3.6.1.19, 3.6.1.8
   H2O + ITP → 2 H+ + Diphosphate + IMP  (cytosol)
   Genes: Lelliottia_amnigena_S18_bc18__testmultiplegenomes.RAST.CDS.1926

Genes: Lelliottia_amnigena_S18_bc18__testmultiplegenomes.RAST.CDS.1782, Lelliottia_amnigena_S18_bc18__testmultiplegenomes.RAST.CDS.4407, Lelliottia_amnigena_S18_bc18__testmultiplegenomes.RAST.CDS.2640, Lelliottia_amnigena_S18_bc18__testmultiplegenomes.RAST.CDS.3564, Lelliottia_amnigena_S18_bc18__testmultiplegenomes.RAST.CDS.3917, Lelliottia_amnigena_S18_bc18__testmultiplegenomes.RAST.CDS.2081, Lelliottia_amnigena_S18_bc18__testmultiplegenomes.RAST.CDS.2082, Lelliottia_amnigena_S18_bc18__testmultiplegenomes.RAST.CDS.2083, Lelliottia_amnigena_S18_bc18__testmultiplegenomes.RAST.CDS.2084, Lelliottia_amnigena_S18_bc18__testmultiplegenomes.RAST.CDS.2077, Lelliottia_amnigena_S18_bc18__testmultiplegenomes.RAST.CDS.2085, Lelliottia_amnigena_S18_bc18__testmultiplegenomes.RAST.CDS.2078, Lelliottia_amnigena_S18_bc18__testmultiplegenomes.RAST.CDS.2079, Lelliottia_amnigena_S18_bc18__testmultiplegenomes.RAST.CDS.2080, Lelliottia_amnigena_S18_bc18__testmultiplegenomes.RAST.CDS.3382, Lelliottia_amnigena_S18_bc18__testmultiplegenomes.RAST.CDS.978, Lelliottia_amnigena_S18_bc18__testmultiplegenomes.RAST.CDS.979, Lelliottia_amnigena_S18_bc18__testmultiplegenomes.RAST.CDS.4153, Lelliottia_amnigena_S18_bc18__testmultiplegenomes.RAST.CDS.4154, Lelliottia_amnigena_S18_bc18__testmultiplegenomes.RAST.CDS.2426, Lelliottia_amnigena_S18_bc18__testmultiplegenomes.RAST.CDS.1758, Lelliottia_amnigena_S18_bc18__testmultiplegenomes.RAST.CDS.4380, Lelliottia_amnigena_S18_bc18__testmultiplegenomes.RAST.CDS.3923, Lelliottia_amnigena_S18_bc18__testmultiplegenomes.RAST.CDS.3911, Lelliottia_amnigena_S18_bc18__testmultiplegenomes.RAST.CDS.2057, Lelliottia_amnigena_S18_bc18__testmultiplegenomes.RAST.CDS.2991, Lelliottia_amnigena_S18_bc18__testmultiplegenomes.RAST.CDS.1458, Lelliottia_amnigena_S18_bc18__testmultiplegenomes.RAST.CDS.2959, Lelliottia_amnigena_S18_bc18__testmultiplegenomes.RAST.CDS.3267, Lelliottia_amnigena_S18_bc18__testmultiplegenomes.RAST.CDS.2957, Lelliottia_amnigena_S18_bc18__testmultiplegenomes.RAST.CDS.2956, Lelliottia_amnigena_S18_bc18__testmultiplegenomes.RAST.CDS.1783, Lelliottia_amnigena_S18_bc18__testmultiplegenomes.RAST.CDS.670, Lelliottia_amnigena_S18_bc18__testmultiplegenomes.RAST.CDS.4856, Lelliottia_amnigena_S18_bc18__testmultiplegenomes.RAST.CDS.669, Lelliottia_amnigena_S18_bc18__testmultiplegenomes.RAST.CDS.4855, Lelliottia_amnigena_S18_bc18__testmultiplegenomes.RAST.CDS.1764, Lelliottia_amnigena_S18_bc18__testmultiplegenomes.RAST.CDS.1766, Lelliottia_amnigena_S18_bc18__testmultiplegenomes.RAST.CDS.1765, Lelliottia_amnigena_S18_bc18__testmultiplegenomes.RAST.CDS.3510, Lelliottia_amnigena_S18_bc18__testmultiplegenomes.RAST.CDS.1926, Lelliottia_amnigena_S18_bc18__testmultiplegenomes.RAST.CDS.2059, Lelliottia_amnigena_S18_bc18__testmultiplegenomes.RAST.CDS.1321, Lelliottia_amnigena_S18_bc18__testmultiplegenomes.RAST.CDS.4668, Lelliottia_amnigena_S18_bc18__testmultiplegenomes.RAST.CDS.2664, Lelliottia_amnigena_S18_bc18__testmultiplegenomes.RAST.CDS.1437, Lelliottia_amnigena_S18_bc18__testmultiplegenomes.RAST.CDS.3105, Lelliottia_amnigena_S18_bc18__testmultiplegenomes.RAST.CDS.1446, Lelliottia_amnigena_S18_bc18__testmultiplegenomes.RAST.CDS.3919, Lelliottia_amnigena_S18_bc18__testmultiplegenomes.RAST.CDS.3650, Lelliottia_amnigena_S18_bc18__testmultiplegenomes.RAST.CDS.3621, Lelliottia_amnigena_S18_bc18__testmultiplegenomes.RAST.CDS.3282, Lelliottia_amnigena_S18_bc18__testmultiplegenomes.RAST.CDS.3748, Lelliottia_amnigena_S18_bc18__testmultiplegenomes.RAST.CDS.1445, Lelliottia_amnigena_S18_bc18__testmultiplegenomes.RAST.CDS.4937, Lelliottia_amnigena_S18_bc18__testmultiplegenomes.RAST.CDS.3499, Lelliottia_amnigena_S18_bc18__testmultiplegenomes.RAST.CDS.2546, Lelliottia_amnigena_S18_bc18__testmultiplegenomes.RAST.CDS.2545, Lelliottia_amnigena_S18_bc18__testmultiplegenomes.RAST.CDS.3680, Lelliottia_amnigena_S18_bc18__testmultiplegenomes.RAST.CDS.3681, Lelliottia_amnigena_S18_bc18__testmultiplegenomes.RAST.CDS.3314, Lelliottia_amnigena_S18_bc18__testmultiplegenomes.RAST.CDS.3104, Lelliottia_amnigena_S18_bc18__testmultiplegenomes.RAST.CDS.1434, Lelliottia_amnigena_S18_bc18__testmultiplegenomes.RAST.CDS.1435, Lelliottia_amnigena_S18_bc18__testmultiplegenomes.RAST.CDS.1494, Lelliottia_amnigena_S18_bc18__testmultiplegenomes.RAST.CDS.1414, Lelliottia_amnigena_S18_bc18__testmultiplegenomes.RAST.CDS.2921, Lelliottia_amnigena_S18_bc18__testmultiplegenomes.RAST.CDS.3943, Lelliottia_amnigena_S18_bc18__testmultiplegenomes.RAST.CDS.3944, Lelliottia_amnigena_S18_bc18__testmultiplegenomes.RAST.CDS.1689, Lelliottia_amnigena_S18_bc18__testmultiplegenomes.RAST.CDS.1687, Lelliottia_amnigena_S18_bc18__testmultiplegenomes.RAST.CDS.1688, Lelliottia_amnigena_S18_bc18__testmultiplegenomes.RAST.CDS.1686, Lelliottia_amnigena_S18_bc18__testmultiplegenomes.RAST.CDS.1234, Lelliottia_amnigena_S18_bc18__testmultiplegenomes.RAST.CDS.1233, Lelliottia_amnigena_S18_bc18__testmultiplegenomes.RAST.CDS.1232, Lelliottia_amnigena_S18_bc18__testmultiplegenomes.RAST.CDS.3364, Lelliottia_amnigena_S18_bc18__testmultiplegenomes.RAST.CDS.2662